beta-Alanine metabolism - Mammaliicoccus sciuri
KEGG pathway sscu00410
Organism: Mammaliicoccus sciuri (Prokaryotes > Bacteria > Bacilli > Mammaliicoccus)
Derived from the reference map by orthology, which does not show that the pathway is active here.
Class: Metabolism > Metabolism of other amino acids

Reactions:
3-Oxopropanoate => Acetyl-CoA. 3-Oxopropanoate + CoA + NAD+ <=> Acetyl-CoA + CO2 + NADH + H+ (R00705, EC 1.2.1.18, 1.2.1.27). Catalysed by malonate-semialdehyde dehydrogenase (acetylating) / methylmalonate-semialdehyde dehydrogenase: mmsA (CEP64_10860).
3-Oxopropanoate => Acetyl-CoA. 3-Oxopropanoate + CoA + NADP+ <=> Acetyl-CoA + CO2 + NADPH + H+ (R00706, EC 1.2.1.18). Catalysed by malonate-semialdehyde dehydrogenase (acetylating) / methylmalonate-semialdehyde dehydrogenase: mmsA.
beta-Alanine <=> 3-Oxopropanoate. beta-Alanine + 2-Oxoglutarate <=> 3-Oxopropanoate + L-Glutamate (R00908, EC 2.6.1.19). Catalysed by 4-aminobutyrate aminotransferase / (S)-3-amino-2-methylpropionate transaminase / 5-aminovalerate transaminase: CEP64_10965.
beta-Alanine => Pantothenate. ATP + (R)-Pantoate + beta-Alanine <=> AMP + Diphosphate + Pantothenate (R02473, EC 6.3.2.1). Catalysed by pantoate--beta-alanine ligase: CEP64_10625.
L-Aspartate => beta-Alanine. L-Aspartate <=> beta-Alanine + CO2 (R00489, EC 4.1.1.11). Catalysed by aspartate 1-decarboxylase: CEP64_01160.
3-Aminopropanal => beta-Alanine. 3-Aminopropanal + NAD+ + H2O <=> beta-Alanine + NADH + H+ (R00904, EC 1.2.1.3). Catalysed by aldehyde dehydrogenase (NAD+): CEP64_01055, CEP64_02765.
4-Aminobutyraldehyde => 4-Aminobutanoate. 4-Aminobutyraldehyde + NAD+ + H2O <=> 4-Aminobutanoate + NADH + H+ (R02549, EC 1.2.1.3). Catalysed by aldehyde dehydrogenase (NAD+): CEP64_01055, CEP64_02765.
